Organism: Chryseobacterium aquifrigidense. Proteins placed by automatic annotation (unreviewed entries).

Sub-pathway: UDP-alpha-D-glucuronate from UDP-alpha-D-glucose
Step 1 of 1: UDP-glucose 6-dehydrogenase (EC 1.1.1.22). Genes: FB551_3649 (A0A543ECD5), FB551_0095 (A0A543EFU6)
  UDP-alpha-D-glucose + 2 NAD(+) + H2O = UDP-alpha-D-glucuronate + 2 NADH + 3 H(+) [RHEA:23596]

Pathway: UDP-alpha-D-glucuronate biosynthesis (nucleotide-sugar biosynthesis) in Chryseobacterium aquifrigidense.
